Protein lipoylation via endogenous pathway in Beauveria brongniartii RCEF 3172

Class: Protein modification. Proteins placed by automatic annotation (unreviewed entries).

Sub-pathway: protein N(6)-(lipoyl)lysine from octanoyl-[acyl-carrier-protein]
Step 2 of 2: lipoyl synthase (EC 2.8.1.8). Genes: BBO_08812 (A0A166WXV4)
  [[Fe-S] cluster scaffold protein carrying a second [4Fe-4S](2+) cluster] + N(6)-octanoyl-L-lysyl-[protein] + 2 oxidized [2Fe-2S]-[ferredoxin] + 2 S-adenosyl-L-methionine + 4 H(+) = [[Fe-S] cluster scaffold protein] + N(6)-[(R)-dihydrolipoyl]-L-lysyl-[protein] + 4 Fe(3+) + 2 hydrogen sulfide + 2 5'-deoxyadenosine + 2 L-methionine + 2 reduced [2Fe-2S]-[ferredoxin] [RHEA:16585]
